A KEGG organism pathway
Organism: Candidatus Kinetoplastidibacterium crithidiae TCC036E (Prokaryotes > Bacteria > Betaproteobacteria > Kinetoplastidibacterium)
Projected from a reference pathway through KEGG orthologs, so not all of it need apply to this organism.

Reaction sequence 1:
1) Pyruvate + Thiamin diphosphate => 2-(alpha-Hydroxyethyl)thiamine diphosphate. Pyruvate + Thiamin diphosphate <=> 2-(alpha-Hydroxyethyl)thiamine diphosphate + CO2 (R00014, EC 1.2.4.1). Catalysed by pyruvate dehydrogenase E1 component: CDEE_0553.
2) 2-(alpha-Hydroxyethyl)thiamine diphosphate + Enzyme N6-(lipoyl)lysine <=> [Dihydrolipoyllysine-residue acetyltransferase] S-acetyldihydrolipoyllysine + Thiamin diphosphate (R03270, EC 1.2.4.1). Catalysed by pyruvate dehydrogenase E1 component: CDEE_0553.
3) [Dihydrolipoyllysine-residue acetyltransferase] S-acetyldihydrolipoyllysine <=> Acetyl-CoA + Enzyme N6-(dihydrolipoyl)lysine. Acetyl-CoA + Enzyme N6-(dihydrolipoyl)lysine <=> CoA + [Dihydrolipoyllysine-residue acetyltransferase] S-acetyldihydrolipoyllysine (R02569, EC 2.3.1.12). Catalysed by pyruvate dehydrogenase E2 component (dihydrolipoyllysine-residue acetyltransferase): CDEE_0554.
Alternative to steps 1-3: Pyruvate => Acetyl-CoA. Pyruvate + CoA + NAD+ <=> Acetyl-CoA + CO2 + NADH + H+ (R00209, EC 1.2.1.104). Catalysed by pyruvate dehydrogenase E1 component: CDEE_0553; dihydrolipoyl dehydrogenase: CDEE_0724, CDEE_0556; pyruvate dehydrogenase E2 component (dihydrolipoyllysine-residue acetyltransferase): CDEE_0554.
4) Enzyme N6-(dihydrolipoyl)lysine <=> Enzyme N6-(lipoyl)lysine. Enzyme N6-(dihydrolipoyl)lysine + NAD+ <=> Enzyme N6-(lipoyl)lysine + NADH + H+ (R07618, EC 1.8.1.4). Catalysed by dihydrolipoyl dehydrogenase: CDEE_0724, CDEE_0556.

Reaction sequence 2 (genes listed for only part of it):
1) Phosphoenolpyruvate => Oxaloacetate. Orthophosphate + Oxaloacetate <=> H2O + Phosphoenolpyruvate + CO2 (R00345, EC 4.1.1.31). Catalysed by phosphoenolpyruvate carboxylase: CDEE_0295.
2) Oxaloacetate <=> (S)-Malate. Reaction R00343. No gene is listed for this step.
3) (S)-Malate <=> Pyruvate + CO2. (S)-Malate + NADP+ <=> Pyruvate + CO2 + NADPH + H+ (R00216, EC 1.1.1.40). Catalysed by malate dehydrogenase (oxaloacetate-decarboxylating)(NADP+): CDEE_0728.
4) Pyruvate <=> Phosphoenolpyruvate. Reaction R00206. No gene is listed for this step.

Further reactions:
Pyruvate <=> Phosphoenolpyruvate. ATP + Pyruvate + H2O <=> AMP + Phosphoenolpyruvate + Orthophosphate (R00199, EC 2.7.9.2). Catalysed by pyruvate, water dikinase: CDEE_0596.
Acetate <=> Acetyl adenylate. ATP + Acetate <=> Diphosphate + Acetyl adenylate (R00316, EC 6.2.1.1). Catalysed by acetyl-CoA synthetase: CDEE_0738.
Acetyl adenylate <=> Acetyl-CoA. Acetyl adenylate + CoA <=> AMP + Acetyl-CoA (R00236, EC 6.2.1.1). Catalysed by acetyl-CoA synthetase: CDEE_0738.
Acetyl-CoA => Malonyl-CoA. ATP + Acetyl-CoA + HCO3- <=> ADP + Orthophosphate + Malonyl-CoA (R00742, EC 6.4.1.2). Catalysed by acetyl-CoA carboxylase, biotin carboxylase subunit: CDEE_0049; acetyl-CoA carboxylase carboxyl transferase subunit alpha: CDEE_0398; acetyl-CoA carboxylase carboxyl transferase subunit beta: CDEE_0767; acetyl-CoA carboxylase biotin carboxyl carrier protein: CDEE_0050.
Acetyl-CoA => alpha-Isopropylmalate. alpha-Isopropylmalate + CoA <=> Acetyl-CoA + 3-Methyl-2-oxobutanoic acid + H2O (R01213, EC 2.3.3.13). Catalysed by 2-isopropylmalate synthase: CDEE_0220.
(S)-Lactate <=> Pyruvate. (S)-Lactate + NAD+ <=> Pyruvate + NADH + H+ (R00703, EC 1.1.1.27). Catalysed by L-lactate dehydrogenase: CDEE_0100.
Ethanol <=> Acetaldehyde. Ethanol + NAD+ <=> Acetaldehyde + NADH + H+ (R00754, EC 1.1.1.1). Catalysed by alcohol dehydrogenase, propanol-preferring: CDEE_0616.
(R)-S-Lactoylglutathione => (R)-Lactate. (R)-S-Lactoylglutathione + H2O <=> Glutathione + (R)-Lactate (R01736, EC 3.1.2.6). Catalysed by hydroxyacylglutathione hydrolase: CDEE_0020.

This pathway is Pyruvate metabolism - Candidatus Kinetoplastidibacterium crithidiae TCC036E.
KEGG pathway kct00620
Class: Metabolism > Carbohydrate metabolism

Modules complete in this genome:
Pyruvate oxidation, pyruvate => acetyl-CoA (M00307)
